Circadian rhythm - fly - Eulemur rufifrons (Bennett's brown lemur)
KEGG pathway eruf04711
Organism: Eulemur rufifrons (Bennett's brown lemur) (Eukaryotes > Animals > Mammals > Primates)
Derived from the reference map by orthology, which does not show that the pathway is active here.
Only part of this genome's gene assignments is listed here.
Class: Organismal Systems > Environmental adaptation

Interactions and regulation (reference wiring, genes placed by orthology):
BMAL1 induces expression of HLF.
HLF induces expression of BMAL1.

Genes:
BMAL1 (138384243): aryl hydrocarbon receptor nuclear translocator-like protein 1 [K02296]
GSK3B (138387912): glycogen synthase kinase 3 beta [K03083; EC 2.7.11.26]
HLF (138392062): hepatic leukemia factor [K09057]
ATXN2L (138394589): ataxin-2 [K23625]
ATXN2 (138401742): ataxin-2 [K23625]
LSM12 (138392170): protein LSM12 [K23643]
